DNA replication in Delftia lacustris

Class: Genetic information processing. Proteins placed by automatic annotation (unreviewed entries).

Member: ribonucleoside-diphosphate reductase (EC 1.17.4.1). Genes: I6G47_17150 (A0A1H3QB23), I6G47_17145 (A0A1H3QB43)
  a 2'-deoxyribonucleoside 5'-diphosphate + [thioredoxin]-disulfide + H2O = a ribonucleoside 5'-diphosphate + [thioredoxin]-dithiol [RHEA:23252]
